Tetrahydrofolate interconversion in Citrobacter telavivensis

Class: One-carbon metabolism. Proteins placed by automatic annotation (unreviewed entries).

Member: glycine hydroxymethyltransferase (EC 2.1.2.1). Genes: glyA (GBB84_17025, A0A6L5EB97)
  (6R)-5,10-methylene-5,6,7,8-tetrahydrofolate + glycine + H2O = (6S)-5,6,7,8-tetrahydrofolate + L-serine [RHEA:15481]
Member: methylenetetrahydrofolate reductase (NADH) (EC 1.5.1.54); methylenetetrahydrofolate reductase [NAD(P)H] (EC 1.5.1.20). Genes: metF (GBB84_18960, A0A6L5EE40)
  (6S)-5-methyl-5,6,7,8-tetrahydrofolate + NAD(+) = (6R)-5,10-methylene-5,6,7,8-tetrahydrofolate + NADH + H(+) [RHEA:19821]
Member: methylenetetrahydrofolate dehydrogenase (NADP(+)) (EC 1.5.1.5); methenyltetrahydrofolate cyclohydrolase (EC 3.5.4.9). Genes: folD (GBB84_27430, A0A6L5EIR7)
  (6R)-5,10-methylene-5,6,7,8-tetrahydrofolate + NADP(+) = (6R)-5,10-methenyltetrahydrofolate + NADPH [RHEA:22812]
  (6R)-5,10-methenyltetrahydrofolate + H2O = (6R)-10-formyltetrahydrofolate + H(+) [RHEA:23700]
